Heme synthesis in Proteus vulgaris CSUR P1867
Subsystem of AGORA2 Proteus vulgaris CSUR P1867, a genome-scale metabolic model of Proteus vulgaris CSUR P1867, version 2.01. It holds 9 reactions and 8 genes.
Reactions are grouped by the subsystem they have in other AGORA2 strains.

1. Ferrochelatase, Cytosol
   Fe2+ + Protoporphyrin → 2 H+ + Protoheme  (cytoplasm)
   Genes: Proteus_vulgaris_CSUR_P1867__.RAST.CDS.3391

2. Heme O synthase, EC 2.5.1.-
   Farnesyl diphosphate + H2O + Protoheme → Heme O + Diphosphate  (cytoplasm)
   Genes: Proteus_vulgaris_CSUR_P1867__.RAST.CDS.1616

3. glutamate-1-semialdehyde aminotransferase, EC 5.4.3.8
   L-Glutamate 1-semialdehyde ⇌ 5-Amino-4-oxopentanoate  (cytoplasm)
   Genes: Proteus_vulgaris_CSUR_P1867__.RAST.CDS.1508

4. Porphobilinogen Synthase, EC 4.2.1.24
   2 5-Amino-4-oxopentanoate → 2 H2O + H+ + Porphobilinogen  (cytoplasm)
   Genes: Proteus_vulgaris_CSUR_P1867__.RAST.CDS.2175

5. Hydroxymethylbilane Synthase, EC 2.5.1.61, 4.3.1.8
   H2O + 4 Porphobilinogen → Hydroxymethylbilane + 4 Ammonium  (cytoplasm)
   Genes: Proteus_vulgaris_CSUR_P1867__.RAST.CDS.2897

6. Uroporphyrinogen-Iii Synthase, EC 4.2.1.75
   Hydroxymethylbilane → H2O + Uroporphyrinogen III  (cytoplasm)
   Genes: Proteus_vulgaris_CSUR_P1867__.RAST.CDS.2898

7. Uroporphyrinogen Decarboxylase (Uroporphyrinogen Iii), EC 4.1.1.37
   4 H+ + Uroporphyrinogen III → 4 CO2 + Coproporphyrinogen III  (cytoplasm)
   Genes: Proteus_vulgaris_CSUR_P1867__.RAST.CDS.3059

8. Coproporphyrinogen Oxidase (O2 Required), EC 1.3.3.3
   Coproporphyrinogen III + 2 H+ + O2 → 2 CO2 + 2 H2O + Protoporphyrinogen IX  (cytoplasm)
   Genes: Proteus_vulgaris_CSUR_P1867__.RAST.CDS.1031

9. uroporphyrinogen decarboxylase (uroporphyrinogen I), EC 4.1.1.37
   UroporphyrinogenI + 4 H+ → 4 CO2 + Coproporphyrinogen I  (cytoplasm)
   Genes: Proteus_vulgaris_CSUR_P1867__.RAST.CDS.3059